Pyridoxine 5'-phosphate biosynthesis in Anopheles melas

Class: Cofactor biosynthesis. Proteins placed by automatic annotation (unreviewed entries).

Sub-pathway: pyridoxine 5'-phosphate from D-erythrose 4-phosphate
Step 3 of 5: phosphoserine transaminase (EC 2.6.1.52). Genes: AMEC013884 (A0A182U4R4)
  4-(phosphooxy)-L-threonine + 2-oxoglutarate = (R)-3-hydroxy-2-oxo-4-phosphooxybutanoate + L-glutamate [RHEA:16573]
  O-phospho-L-serine + 2-oxoglutarate = 3-phosphooxypyruvate + L-glutamate [RHEA:14329]
